One subsystem of EMBL GEMs Legionella saoudiensis LH SWC, a genome-scale metabolic model of Legionella saoudiensis LH SWC: 25 reactions and 13 genes.
The model file names no subsystems; reactions are grouped by the subsystem or pathway that their identifiers have in BiGG, VMH, KEGG or MetaCyc, so a group may be only a fragment of its pathway.

reaction | equation | compartment | EC | gene rule | PMID
Acetaldehyde reversible transport | Acetaldehyde [extracellular space] ⇌ Acetaldehyde [cytosol] | several | - | none (spontaneous) | -
L alanine reversible transport via proton symport | L-Alanine [extracellular space] + H+ [extracellular space] ⇌ L-Alanine [cytosol] + H+ [cytosol] | several | - | WP_058535247.1 | -
D arabinose reversible transport | D Arabinose [extracellular space] ⇌ D Arabinose [cytosol] | several | - | - | -
L arganine reversible transport via proton symport | L-Arginine [extracellular space] + H+ [extracellular space] → L-Arginine [cytosol] + H+ [cytosol] | several | - | WP_058534196.1 or WP_058534737.1 | -
Benzoate transport (diffusion) | Benzoate [extracellular space] ⇌ Benzoate [cytosol] | several | - | none (spontaneous) | -
Choline transport via proton symport | Choline [extracellular space] + H+ [extracellular space] ⇌ Choline [cytosol] + H+ [cytosol] | several | - | - | -
CO2 transporter via diffusion | CO2 [extracellular space] ⇌ CO2 [cytosol] | several | - | none (spontaneous) | -
Ethanolamine transport via diffusion  extracellular | Ethanolamine [extracellular space] ⇌ Ethanolamine [cytosol] | several | - | - | -
D-glucose transport in via proton symport | D-Glucose [extracellular space] + H+ [extracellular space] → D-Glucose [cytosol] + H+ [cytosol] | several | - | WP_058533106.1 | -
Glycolate transport via proton symport, reversible | Glycolate [extracellular space] + H+ [extracellular space] ⇌ Glycolate [cytosol] + H+ [cytosol] | several | - | - | -
Glycine reversible transport via proton symport | Glycine [extracellular space] + H+ [extracellular space] ⇌ Glycine [cytosol] + H+ [cytosol] | several | - | WP_058535247.1 | -
H2O transport via diffusion | H2O [extracellular space] ⇌ H2O [cytosol] | several | - | none (spontaneous) | -
H2St | Hydrogen sulfide [extracellular space] ⇌ Hydrogen sulfide [cytosol] | several | - | none (spontaneous) | -
Potassium reversible transport  via proton symport | H+ [extracellular space] + Potassium [extracellular space] → H+ [cytosol] + Potassium [cytosol] | several | - | WP_058535045.1 or WP_058535636.1 | -
Lactose transport via proton symport | H+ [extracellular space] + Lactose [extracellular space] ⇌ H+ [cytosol] + Lactose [cytosol] | several | - | - | -
L lactate reversible transport via proton symport | H+ [extracellular space] + L-Lactate [extracellular space] ⇌ H+ [cytosol] + L-Lactate [cytosol] | several | - | - | -
L lysine reversible transport via proton symport | H+ [extracellular space] + L-Lysine [extracellular space] → H+ [cytosol] + L-Lysine [cytosol] | several | - | WP_058533326.1 | -
Sodium proton antiporter  HNA is 11 | Sodium [cytosol] + H+ [extracellular space] → H+ [cytosol] + Sodium [extracellular space] | several | - | WP_058533859.1 | -
Ammonia reversible transport | Ammonium [extracellular space] ⇌ Ammonium [cytosol] | several | - | WP_058534551.1 (can also be spontaneous) | -
O2 transport  diffusion | O2 [extracellular space] ⇌ O2 [cytosol] | several | - | none (spontaneous) | -
Phosphate reversible transport via symport | H+ [extracellular space] + Phosphate [extracellular space] ⇌ H+ [cytosol] + Phosphate [cytosol] | several | - | WP_058533164.1 or WP_058534181.1 | -
L proline reversible transport via proton symport | H+ [extracellular space] + L-Proline [extracellular space] ⇌ H+ [cytosol] + L-Proline [cytosol] | several | - | WP_058533567.1 | -
Putrescine/ornithine antiporter | Ornithine [cytosol] + Putrescine [extracellular space] ⇌ Putrescine [cytosol] + Ornithine [extracellular space] | several | - | WP_058535247.1 | -
Spermidine transport out via proton antiport | Spermidine [cytosol] + H+ [extracellular space] → H+ [cytosol] + Spermidine [extracellular space] | several | - | WP_058533033.1 | -
Thiamine transport in via proton symport | H+ [extracellular space] + Thiamin [extracellular space] → H+ [cytosol] + Thiamin [cytosol] | several | - | - | -

Subsystem: Transport, extracellular